Organism: Candidatus Sumerlaea chitinivorans, genome GCA_003290465.1 (Other_Bacteria); 9 of 12 orthologous groups of one pathway present.

- AtpA, FoF1-type ATP synthase, alpha subunit (COG0056; EC 7.1.2.2): BRCON_0135 (AXA34912.1, 517 aa)
- AtpD, FoF1-type ATP synthase, beta subunit (COG0055; EC 7.1.2.2): BRCON_1840 (AXA36617.1, 475 aa)
- AtpG, FoF1-type ATP synthase, gamma subunit (COG0224; EC 7.1.2.2): BRCON_1121 (AXA35898.1, 288 aa)
- AtpH, FoF1-type ATP synthase, delta subunit (COG0712; EC 7.1.2.2): BRCON_0133 (AXA34910.1, 184 aa)
- AtpC, FoF1-type ATP synthase, epsilon subunit (COG0355; EC 7.1.2.2): BRCON_1079 (AXA35856.1, 81 aa)
- AtpB, FoF1-type ATP synthase, membrane subunit a (COG0356; EC 7.1.2.2): BRCON_0130 (AXA34907.1, 492 aa)
- AtpF, FoF1-type ATP synthase, membrane subunit b or b' (COG0711; EC 7.1.2.2): BRCON_0132 (AXA34909.1, 160 aa)
- AtpE, FoF1-type ATP synthase, membrane subunit c/Archaeal/vacuolar-type H+-ATPase, subunit K (COG0636; EC 7.1.2.2): BRCON_0131 (AXA34908.1, 78 aa)
- AtpZ, FoF1-type ATP synthase AtpZ/Atp1/AtpQ subunit, putative Ca2+/Mg2+ transporter (COG5336; EC 7.1.2.2): BRCON_0129 (AXA34906.1, 82 aa)
Not found in this genome: AtpI (COG3312), Atp1 (COG5756), AtpR (COG5757)

Pathway or system: FoF1-type ATP synthase.
